Protein glycosylation in Orbilia oligospora ATCC 24927

Class: Protein modification. Proteins placed by automatic annotation (unreviewed entries).

Member: UDP-N-acetylglucosamine--dolichyl-phosphate N-acetylglucosaminephosphotransferase (EC 2.7.8.15). Genes: AOL_s00215g663 (G1XUK5)
  a di-trans,poly-cis-dolichyl phosphate + UDP-N-acetyl-alpha-D-glucosamine = an N-acetyl-alpha-D-glucosaminyl-diphospho-di-trans,poly-cis-dolichol + UMP [RHEA:13289]
Member: dolichyldiphosphatase (EC 3.6.1.43). Genes: AOL_s00076g351 (G1X9P4)
  a di-trans,poly-cis-dolichyl diphosphate + H2O = a di-trans,poly-cis-dolichyl phosphate + phosphate + H(+) [RHEA:14385]
Member: dolichyl-phosphate-mannose--protein mannosyltransferase (EC 2.4.1.109). Genes: AOL_s00079g232 (G1XCR2)
  a di-trans,poly-cis-dolichyl beta-D-mannosyl phosphate + L-seryl-[protein] = 3-O-(alpha-D-mannosyl)-L-seryl-[protein] + a di-trans,poly-cis-dolichyl phosphate + H(+) [RHEA:17377]
  a di-trans,poly-cis-dolichyl beta-D-mannosyl phosphate + L-threonyl-[protein] = 3-O-(alpha-D-mannosyl)-L-threonyl-[protein] + a di-trans,poly-cis-dolichyl phosphate + H(+) [RHEA:53396]
Member: dolichyl-phosphate beta-D-mannosyltransferase (EC 2.4.1.83). Genes: AOL_s00004g269 (G1WYA9)
  a di-trans,poly-cis-dolichyl phosphate + GDP-alpha-D-mannose = a di-trans,poly-cis-dolichyl beta-D-mannosyl phosphate + GDP [RHEA:21184]
Member: dolichyl-diphosphooligosaccharide--protein glycotransferase (EC 2.4.99.18). Genes: AOL_s00007g122 (G1X1G3)
  a di-trans,poly-cis-dolichyl diphosphooligosaccharide + L-asparaginyl-[protein] = N(4)-(oligosaccharide-(1->4)-N-acetyl-beta-D-glucosaminyl-(1->4)-N-acetyl-beta-D-glucosaminyl)-L-asparaginyl-[protein] + a di-trans,poly-cis-dolichyl diphosphate + H(+) [RHEA:22980]
Member: GDP-Man:Man1GlcNAc2-PP-dolichol alpha-1,3-mannosyltransferase (EC 2.4.1.132); GDP-Man:Man2GlcNAc2-PP-dolichol alpha-1,6-mannosyltransferase (EC 2.4.1.257). Genes: AOL_s00215g806 (G1XUZ8)
  a beta-D-Man-(1->4)-beta-D-GlcNAc-(1->4)-alpha-D-GlcNAc-diphospho-di-trans,poly-cis-dolichol + GDP-alpha-D-mannose = an alpha-D-Man-(1->3)-beta-D-Man-(1->4)-beta-D-GlcNAc-(1->4)-alpha-D-GlcNAc-diphospho-di-trans,poly-cis-dolichol + GDP + H(+) [RHEA:29515]
  an alpha-D-Man-(1->3)-beta-D-Man-(1->4)-beta-D-GlcNAc-(1->4)-alpha-D-GlcNAc-diphospho-di-trans,poly-cis-dolichol + GDP-alpha-D-mannose = an alpha-D-Man-(1->3)-[alpha-D-Man-(1->6)]-beta-D-Man-(1->4)-beta-D-GlcNAc-(1->4)-alpha-D-GlcNAc-diphospho-di-trans,poly-cis-dolichol + GDP + H(+) [RHEA:29519]
Member: GDP-Man:Man3GlcNAc2-PP-dolichol alpha-1,2-mannosyltransferase (EC 2.4.1.131). Genes: AOL_s00110g122 (G1XKV2)
  an alpha-D-Man-(1->3)-[alpha-D-Man-(1->6)]-beta-D-Man-(1->4)-beta-D-GlcNAc-(1->4)-alpha-D-GlcNAc-diphospho-di-trans,poly-cis-dolichol + 2 GDP-alpha-D-mannose = an alpha-D-Man-(1->2)-alpha-D-Man-(1->2)-alpha-D-Man-(1->3)-[alpha-D-Man-(1->6)]-beta-D-Man-(1->4)-beta-D-GlcNAc-(1->4)-alpha-D-GlcNAc-diphospho-di-trans,poly-cis-dolichol + 2 GDP + 2 H(+) [RHEA:29523]
Member: dolichyl-P-Man:Man7GlcNAc2-PP-dolichol alpha-1,6-mannosyltransferase (EC 2.4.1.260). Genes: AOL_s00054g559 (G1X6R5)
  an alpha-D-Man-(1->2)-alpha-D-Man-(1->2)-alpha-D-Man-(1->3)-[alpha-D-Man-(1->2)-alpha-D-Man-(1->3)-alpha-D-Man-(1->6)]-beta-D-Man-(1->4)-beta-D-GlcNAc-(1->4)-alpha-D-GlcNAc-diphospho-di-trans,poly-cis-dolichol + a di-trans,poly-cis-dolichyl beta-D-mannosyl phosphate = an alpha-D-Man-(1->2)-alpha-D-Man-(1->2)-alpha-D-Man-(1->3)-[alpha-D-Man-(1->2)-alpha-D-Man-(1->3)-[alpha-D-Man-(1->6)]-alpha-D-Man-(1->6)]-beta-D-Man-(1->4)-beta-D-GlcNAc-(1->4)-alpha-D-GlcNAc-diphospho-di-trans,poly-cis-dolichol + a di-trans,poly-cis-dolichyl phosphate + H(+) [RHEA:29535]
Member: dolichyl-P-Glc:Glc2Man9GlcNAc2-PP-dolichol alpha-1,2-glucosyltransferase (EC 2.4.1.256). Genes: AOL_s00043g748 (G1X4X4)
  an alpha-D-Glc-(1->3)-alpha-D-Glc-(1->3)-alpha-D-Man-(1->2)-alpha-D-Man-(1->2)-alpha-D-Man-(1->3)-[alpha-D-Man-(1->2)-alpha-D-Man-(1->3)-[alpha-D-Man-(1->2)-alpha-D-Man-(1->6)]-alpha-D-Man-(1->6)]-beta-D-Man-(1->4)-beta-D-GlcNAc-(1->4)-alpha-D-GlcNAc-diphospho-di-trans,poly-cis-dolichol + a di-trans,poly-cis-dolichyl beta-D-glucosyl phosphate = a alpha-D-Glc-(1->2)-alpha-D-Glc-(1->3)-alpha-D-Glc-(1->3)-alpha-D-Man-(1->2)-alpha-D-Man-(1->2)-alpha-D-Man-(1->3)-[alpha-D-Man-(1->2)-alpha-D-Man-(1->3)-[alpha-D-Man-(1->2)-alpha-D-Man-(1->6)]-alpha-D-Man-(1->6)]-beta-D-Man-(1->4)-beta-D-GlcNAc-(1->4)-alpha-D-GlcNAc-diphospho-di-trans,poly-cis-dolichol + a di-trans,poly-cis-dolichyl phosphate + H(+) [RHEA:29543]
Member: dolichyl-P-Glc:Glc1Man9GlcNAc2-PP-dolichol alpha-1,3-glucosyltransferase (EC 2.4.1.265). Genes: AOL_s00043g564 (G1X4E0)
  an alpha-D-Glc-(1->3)-alpha-D-Man-(1->2)-alpha-D-Man-(1->2)-alpha-D-Man-(1->3)-[alpha-D-Man-(1->2)-alpha-D-Man-(1->3)-[alpha-D-Man-(1->2)-alpha-D-Man-(1->6)]-alpha-D-Man-(1->6)]-beta-D-Man-(1->4)-beta-D-GlcNAc-(1->4)-alpha-D-GlcNAc-diphospho-di-trans,poly-cis-dolichol + a di-trans,poly-cis-dolichyl beta-D-glucosyl phosphate = an alpha-D-Glc-(1->3)-alpha-D-Glc-(1->3)-alpha-D-Man-(1->2)-alpha-D-Man-(1->2)-alpha-D-Man-(1->3)-[alpha-D-Man-(1->2)-alpha-D-Man-(1->3)-[alpha-D-Man-(1->2)-alpha-D-Man-(1->6)]-alpha-D-Man-(1->6)]-beta-D-Man-(1->4)-beta-D-GlcNAc-(1->4)-alpha-D-GlcNAc-diphospho-di-trans,poly-cis-dolichol + a di-trans,poly-cis-dolichyl phosphate + H(+) [RHEA:31307]
Member: ditrans,polycis-polyprenyl diphosphate synthase [(2E,6E)-farnesyl diphosphate specific] (EC 2.5.1.87). Genes: AOL_s00078g198 (G1XBA1)
  n isopentenyl diphosphate + (2E,6E)-farnesyl diphosphate = a di-trans,poly-cis-polyprenyl diphosphate + n diphosphate [RHEA:53008]
Member: dolichyl-phosphate-mannose--protein mannosyltransferase (EC 2.4.1.109). Genes: AOL_s00078g211 (G1XBB4), AOL_s00215g210 (G1XTT1)
  a di-trans,poly-cis-dolichyl beta-D-mannosyl phosphate + L-threonyl-[protein] = 3-O-(alpha-D-mannosyl)-L-threonyl-[protein] + a di-trans,poly-cis-dolichyl phosphate + H(+) [RHEA:53396]
  a di-trans,poly-cis-dolichyl beta-D-mannosyl phosphate + L-seryl-[protein] = 3-O-(alpha-D-mannosyl)-L-seryl-[protein] + a di-trans,poly-cis-dolichyl phosphate + H(+) [RHEA:17377]
Member: mannosyl-oligosaccharide 1,2-alpha-mannosidase (EC 3.2.1.113). Genes: AOL_s00043g181 (G1X3A8), AOL_s00054g947 (G1X7N0)
  N(4)-(alpha-D-Man-(1->2)-alpha-D-Man-(1->2)-alpha-D-Man-(1->3)-[alpha-D-Man-(1->2)-alpha-D-Man-(1->3)-[alpha-D-Man-(1->2)-alpha-D-Man-(1->6)]-alpha-D-Man-(1->6)]-beta-D-Man-(1->4)-beta-D-GlcNAc-(1->4)-beta-D-GlcNAc)-L-asparaginyl-[protein] (N-glucan mannose isomer 9A1,2,3B1,2,3) + 4 H2O = N(4)-(alpha-D-Man-(1->3)-[alpha-D-Man-(1->3)-[alpha-D-Man-(1->6)]-alpha-D-Man-(1->6)]-beta-D-Man-(1->4)-beta-D-GlcNAc-(1->4)-beta-D-GlcNAc)-L-asparaginyl-[protein] (N-glucan mannose isomer 5A1,2) + 4 beta-D-mannose [RHEA:56008]
  N(4)-(alpha-D-Man-(1->2)-alpha-D-Man-(1->2)-alpha-D-Man-(1->3)-[alpha-D-Man-(1->3)-[alpha-D-Man-(1->2)-alpha-D-Man-(1->6)]-alpha-D-Man-(1->6)]-beta-D-Man-(1->4)-beta-D-GlcNAc-(1->4)-beta-D-GlcNAc)-L-asparaginyl-[protein] (N-glucan mannose isomer 8A1,2,3B1,3) + 3 H2O = N(4)-(alpha-D-Man-(1->3)-[alpha-D-Man-(1->3)-[alpha-D-Man-(1->6)]-alpha-D-Man-(1->6)]-beta-D-Man-(1->4)-beta-D-GlcNAc-(1->4)-beta-D-GlcNAc)-L-asparaginyl-[protein] (N-glucan mannose isomer 5A1,2) + 3 beta-D-mannose [RHEA:56028]
Member: mannosyl-oligosaccharide 1,2-alpha-mannosidase (EC 3.2.1.113). Genes: AOL_s00054g72 (G1X5C8)
  N(4)-(alpha-D-Man-(1->2)-alpha-D-Man-(1->2)-alpha-D-Man-(1->3)-[alpha-D-Man-(1->3)-[alpha-D-Man-(1->2)-alpha-D-Man-(1->6)]-alpha-D-Man-(1->6)]-beta-D-Man-(1->4)-beta-D-GlcNAc-(1->4)-beta-D-GlcNAc)-L-asparaginyl-[protein] (N-glucan mannose isomer 8A1,2,3B1,3) + 3 H2O = N(4)-(alpha-D-Man-(1->3)-[alpha-D-Man-(1->3)-[alpha-D-Man-(1->6)]-alpha-D-Man-(1->6)]-beta-D-Man-(1->4)-beta-D-GlcNAc-(1->4)-beta-D-GlcNAc)-L-asparaginyl-[protein] (N-glucan mannose isomer 5A1,2) + 3 beta-D-mannose [RHEA:56028]
  N(4)-(alpha-D-Man-(1->2)-alpha-D-Man-(1->2)-alpha-D-Man-(1->3)-[alpha-D-Man-(1->2)-alpha-D-Man-(1->3)-[alpha-D-Man-(1->2)-alpha-D-Man-(1->6)]-alpha-D-Man-(1->6)]-beta-D-Man-(1->4)-beta-D-GlcNAc-(1->4)-beta-D-GlcNAc)-L-asparaginyl-[protein] (N-glucan mannose isomer 9A1,2,3B1,2,3) + 4 H2O = N(4)-(alpha-D-Man-(1->3)-[alpha-D-Man-(1->3)-[alpha-D-Man-(1->6)]-alpha-D-Man-(1->6)]-beta-D-Man-(1->4)-beta-D-GlcNAc-(1->4)-beta-D-GlcNAc)-L-asparaginyl-[protein] (N-glucan mannose isomer 5A1,2) + 4 beta-D-mannose [RHEA:56008]
Other members. Genes: AOL_s00004g75 (G1WXR5), AOL_s00043g781 (G1X507), AOL_s00054g624 (G1X6Y0), AOL_s00078g106 (G1XB09), AOL_s00078g319 (G1XBM2), AOL_s00078g434 (G1XBY7), AOL_s00083g226 (G1XGU5), AOL_s00110g174 (G1XL04), AOL_s00112g92 (G1XLR2), AOL_s00117g4 (G1XLV7)
